One subsystem of EMBL GEMs Desulfurobacterium atlanticum DSM 15668, a genome-scale metabolic model of Desulfurobacterium atlanticum DSM 15668: 3 reactions and 1 gene.
The model file names no subsystems; reactions are grouped by the subsystem or pathway that their identifiers have in BiGG, VMH, KEGG or MetaCyc, so a group may be only a fragment of its pathway.

reaction | equation | compartment | EC | gene rule | PMID
Hydroxyacylglutathione hydrolase | H2O + (R)-S-Lactoylglutathione -> Reduced glutathione + H+ + D-Lactate | cytosol | 3.1.2.6 | WP_089323381.1 | -
Methylglyoxal synthase | Dihydroxyacetone phosphate -> Methylglyoxal + Phosphate | cytosol | 4.2.3.3 | none (spontaneous) | -
L-Lactaldehyde:NADP+ 1-oxidoreductase | H+ + Methylglyoxal + NADPH -> L-Lactaldehyde + NADP+ | cytosol | 1.2.1.49 | - | -

Subsystem: Methylglyoxal Metabolism